# Secondary metabolism > terpenoids > isoprenyl diphosphate biosynthesis > geranyl diphosphate synthase complex > regulatory subunit SSU/IDS12

Organism: Oryza sativa ssp. japonica
Source: MapMan bin assignment (PLAZA 5.0)

Genes assigned to this bin (1):
- LOC4330260 (heterodimeric geranylgeranyl pyrophosphate synthase small subunit, chloroplastic)

Identifier: 9.1.3.1.2
Parent bin: Secondary metabolism > terpenoids > isoprenyl diphosphate biosynthesis > geranyl diphosphate synthase complex
